Organism: Cyanidioschyzon merolae
Source: MapMan bin assignment (Mercator4 X4, Ensembl Plants 39)

PABP poly-A-tail binding factor (2):
CYME_CMJ286C, CMJ288C

MapMan bin: Protein biosynthesis > translation initiation > mRNA loading
Identifier: 17.3.2
Parent bin: Protein biosynthesis > translation initiation
Child terms with annotated genes: Protein biosynthesis > translation initiation > mRNA loading > PABP mRNA poly-A-tail binding factor (2)
